Organism: Lyngbya aestuarii BL J. Proteins placed by automatic annotation (unreviewed entries).

Sub-pathway: L-seryl-tRNA(Sec) from L-serine and tRNA(Sec)
Step 1 of 1: serine--tRNA ligase (EC 6.1.1.11). Genes: serS (M595_2422, U7QHX5)
  tRNA(Sec) + L-serine + ATP = L-seryl-tRNA(Sec) + AMP + diphosphate + H(+) [RHEA:42580]
  tRNA(Ser) + L-serine + ATP = L-seryl-tRNA(Ser) + AMP + diphosphate + H(+) [RHEA:12292]

Pathway: selenocysteinyl-tRNA(Sec) biosynthesis (aminoacyl-trna biosynthesis) in Lyngbya aestuarii BL J.
